Organism: Miscanthus sinensis
Source: MapMan bin assignment (PLAZA 5.0)

Genes assigned to this bin (2):
- Misin17G126400
- Misin16G114700

MapMan bin: Cell wall organisation > pectin > rhamnogalacturonan II > biosynthesis > 1,3-alpha-D-xylosyltransferase
Identifier: 21.3.3.1.1
Parent bin: Cell wall organisation > pectin > rhamnogalacturonan II > biosynthesis
